Sodium/Calcium exchangers

Organism: Sus scrofa
Source: Reactome R-SSC-425561; GO: calcium ion transmembrane transport (GO:0070588)

Inferred computationally, by protein orthology, from the curated human pathway; names of forms and residue numbers follow that pathway's proteins.

PMID: 12734757, 17716241, 14770312

Parent pathway: Metal ion SLC transporters

Steps (the source gives no order):

Step 1: SLC8A1,2,3 exchange 3Na+ for Ca2+
Inputs: Ca2+ [cytosol] + 3 Na+ [extracellular region]
Outputs: 3 Na+ [cytosol] + Ca2+ [extracellular region]
Catalyst: SLC8A1,2,3 [plasma membrane], calcium:sodium antiporter activity
Activated by: SRI [sarcoplasmic reticulum membrane]
Where:
  SLC8A1,2,3 = any of SLC8A1, SLC8A2, SLC8A3
PMID: 8021246, 1374913, 12406570, 20298697, 26421717

Step 2: SLC24A5 exchanges cytosolic 4Na+ for Golgi luminal Ca2+, K+
Inputs: 4 Na+ [cytosol] + Ca2+ [Golgi lumen] + K+ [Golgi lumen]
Outputs: 4 Na+ [Golgi lumen] + Ca2+ [cytosol] + K+ [cytosol]
Catalyst: SLC24A5 [trans-Golgi network membrane], calcium, potassium:sodium antiporter activity
PMID: 18166528

Step 3: SLC24A1-4 exchange extracellular 4Na+ for cytosolic Ca2+, K+
Inputs: 4 Na+ [extracellular region] + Ca2+ [cytosol] + K+ [cytosol]
Outputs: 4 Na+ [cytosol] + Ca2+ [extracellular region] + K+ [extracellular region]
Catalyst: SLC24A1-4 [plasma membrane], calcium, potassium:sodium antiporter activity
Where:
  SLC24A1-4 = any of SLC24A1, SLC24A2, SLC24A3, SLC24A4
PMID: 12379639, 11294880, 16357253, 9856482, 10662833

Step 4: K+-independent Li+/Ca2+ exchanger transport
Inputs: Ca2+ [cytosol] + 4 Li+ [extracellular region]
Outputs: 4 Li+ [cytosol] + Ca2+ [extracellular region]
Catalyst: SLC8B1 [plasma membrane], calcium:monoatomic cation antiporter activity
Where:
  Li+ = lithium(1+)
PMID: 15060069, 14625281

Genes (10): SLC24A1, SLC24A2, SLC24A3, SLC24A4, SLC24A5, SLC8A1, SLC8A2, SLC8A3, SLC8B1, SRI